# Galactose metabolism - Methanosphaera sp. ISO3-F5
KEGG pathway meis00052
Organism: Methanosphaera sp. ISO3-F5 (Prokaryotes > Archaea > Methanobacteriota > Methanosphaera)
Derived from the reference map by orthology, which does not show that the pathway is active here.
Class: Metabolism > Carbohydrate metabolism

[UDP-Galf biosynthesis, UDP-Glc => UDP-Galf (module M01004, complete in this genome)]
(1) UDP-glucose <=> UDP-alpha-D-galactose (R00291, EC 5.1.3.2). Catalysed by UDP-glucose 4-epimerase: galE (PXD04_02170).
(2) UDP-alpha-D-galactose <=> UDP-alpha-D-galactofuranose (R00505, EC 5.4.99.9). Catalysed by UDP-galactopyranose mutase: glf (PXD04_04135), glf (PXD04_06840).

[Further reactions]
* D-Glucose 1-phosphate <=> UDP-glucose. UTP + D-Glucose 1-phosphate <=> Diphosphate + UDP-glucose (R00289, EC 2.7.7.9). Catalysed by UTP--glucose-1-phosphate uridylyltransferase: galU (PXD04_02100).
* D-Glucose 1-phosphate <=> alpha-D-Glucose 6-phosphate (R00959, EC 5.4.2.2). Catalysed by phosphomannomutase / phosphoglucomutase: glmM (PXD04_05085).

[Modules complete in this genome]
* UDP-Galf biosynthesis, UDP-Glc => UDP-Galf (M01004)
